Pyridoxal 5'-phosphate biosynthesis in Nocardia tenerifensis

Class: Cofactor biosynthesis. Proteins placed by automatic annotation (unreviewed entries).

Member: pyridoxal 5'-phosphate synthase (glutamine hydrolyzing) (EC 4.3.3.6). Genes: pdxS (DFR70_12198, A0A318JTR5)
  aldehydo-D-ribose 5-phosphate + D-glyceraldehyde 3-phosphate + L-glutamine = pyridoxal 5'-phosphate + L-glutamate + phosphate + 3 H2O + H(+) [RHEA:31507]
Member: pyridoxal 5'-phosphate synthase (glutamine hydrolyzing) (EC 4.3.3.6); glutaminase (EC 3.5.1.2). Genes: pdxT (DFR70_121105, A0A318JQ74)
  aldehydo-D-ribose 5-phosphate + D-glyceraldehyde 3-phosphate + L-glutamine = pyridoxal 5'-phosphate + L-glutamate + phosphate + 3 H2O + H(+) [RHEA:31507]
  L-glutamine + H2O = L-glutamate + NH4(+) [RHEA:15889]
